Pathway: Glycolysis / Gluconeogenesis - Budorcas taxicolor (takin)
KEGG pathway btax00010
Organism: Budorcas taxicolor (takin) (Eukaryotes > Animals > Mammals > Artiodactyla)
Derived from the reference map by orthology, which does not show that the pathway is active here.
Class: Metabolism > Carbohydrate metabolism

Glycolysis is the process of converting glucose into pyruvate and generating small amounts of ATP (energy) and NADH (reducing power). It is a central pathway that produces important precursor metabolites: six-carbon compounds of glucose-6P and fructose-6P and three-carbon compounds of glycerone-P, glyceraldehyde-3P, glycerate-3P, phosphoenolpyruvate, and pyruvate. Acetyl-CoA, another important precursor metabolite, is produced by oxidative decarboxylation of pyruvate. When the enzyme genes of this pathway are examined in completely sequenced genomes, the reaction steps of three-carbon compounds from glycerone-P to pyruvate form a conserved core module, which is found in almost all organisms and which sometimes contains operon structures in bacterial genomes. Gluconeogenesis is a synthesis pathway of glucose from noncarbohydrate precursors. It is essentially a reversal of glycolysis with minor variations of alternative paths.

Glycolysis (Embden-Meyerhof pathway), glucose => pyruvate (module M00001, complete in this genome):
Step 1: alpha-D-Glucose => alpha-D-Glucose 6-phosphate. ATP + alpha-D-Glucose <=> ADP + alpha-D-Glucose 6-phosphate (R01786, EC 2.7.1.1, 2.7.1.2). Catalysed by hexokinase: HKDC1 (128047716), HK2 (128055232), HK1 (128048870); glucokinase: GCK (128046290). Alternatively: alpha-D-Glucose + ADP <=> alpha-D-Glucose 6-phosphate + AMP (R09085, EC 2.7.1.147). Catalysed by ADP-dependent glucokinase: ADPGK (128054104).
Step 2: alpha-D-Glucose 6-phosphate <=> D-Fructose 6-phosphate (R13199, EC 5.3.1.9). Catalysed by glucose-6-phosphate isomerase: GPI (128062928).
Step 3: D-Fructose 6-phosphate => D-Fructose 1,6-bisphosphate. ATP + D-Fructose 6-phosphate <=> ADP + D-Fructose 1,6-bisphosphate (R00756, EC 2.7.1.11). Catalysed by 6-phosphofructokinase 1: PFKP (128058707), PFKM (128047347), PFKL (128055287).
Step 4: D-Fructose 1,6-bisphosphate <=> Glycerone phosphate + D-Glyceraldehyde 3-phosphate (R01068, EC 4.1.2.13). Catalysed by fructose-bisphosphate aldolase, class I: ALDOA (128043551), ALDOC (128065117).
Step 5: Glycerone phosphate <=> D-Glyceraldehyde 3-phosphate. D-Glyceraldehyde 3-phosphate <=> Glycerone phosphate (R01015, EC 5.3.1.1). Catalysed by triosephosphate isomerase (TIM): TPI1 (128047576).
Step 6: D-Glyceraldehyde 3-phosphate <=> 3-Phospho-D-glyceroyl phosphate. D-Glyceraldehyde 3-phosphate + Orthophosphate + NAD+ <=> 3-Phospho-D-glyceroyl phosphate + NADH + H+ (R01061, EC 1.2.1.12). Catalysed by glyceraldehyde 3-phosphate dehydrogenase (phosphorylating): GAPDH (128047630); glyceraldehyde-3-phosphate dehydrogenase (phosphorylating), spermatogenic: GAPDHS (128063046).
Step 7: 3-Phospho-D-glyceroyl phosphate <=> 3-Phospho-D-glycerate. ATP + 3-Phospho-D-glycerate <=> ADP + 3-Phospho-D-glyceroyl phosphate (R01512, EC 2.7.2.3). Catalysed by phosphoglycerate kinase: PGK1 (128069753), PGK2 (128056787).
Step 8: 3-Phospho-D-glycerate <=> 2-Phospho-D-glycerate. 2-Phospho-D-glycerate <=> 3-Phospho-D-glycerate (R01518, EC 5.4.2.11). Catalysed by 2,3-bisphosphoglycerate-dependent phosphoglycerate mutase: PGAM1 (128067706), PGAM2 (128055346), 128069022; bisphosphoglycerate/phosphoglycerate mutase: BPGM (128046411).
Step 9: 2-Phospho-D-glycerate <=> Phosphoenolpyruvate. 2-Phospho-D-glycerate <=> Phosphoenolpyruvate + H2O (R00658, EC 4.2.1.11). Catalysed by enolase 1/2/3: ENO3 (128064399), ENO2 (128047879), ENO1 (128061881); enolase 4: ENO4 (128068003).
Step 10: Phosphoenolpyruvate => Pyruvate. ATP + Pyruvate <=> ADP + Phosphoenolpyruvate (R00200, EC 2.7.1.40). Catalysed by pyruvate kinase: PKM (128054529); pyruvate kinase isozymes R/L: PKLR (128044425).

Gluconeogenesis, oxaloacetate => fructose-6P (module M00003, complete in this genome):
Step 1: Oxaloacetate => Phosphoenolpyruvate. GTP + Oxaloacetate <=> GDP + Phosphoenolpyruvate + CO2 (R00431, EC 4.1.1.32). Catalysed by phosphoenolpyruvate carboxykinase (GTP): PCK1 (128058021), PCK2 (128054171). Alternatively: ITP + Oxaloacetate <=> IDP + Phosphoenolpyruvate + CO2 (R00726, EC 4.1.1.32). Catalysed by phosphoenolpyruvate carboxykinase (GTP): PCK1, PCK2.
Step 2: Phosphoenolpyruvate <=> 2-Phospho-D-glycerate. Reaction R00658 (ENO3, ENO2, ENO1, ENO4), as in step 9 of module M00001.
Step 3: 2-Phospho-D-glycerate <=> 3-Phospho-D-glycerate. Reaction R01518 (PGAM1, PGAM2, 128069022, BPGM), as in step 8 of module M00001.
Step 4: 3-Phospho-D-glycerate <=> 3-Phospho-D-glyceroyl phosphate. Reaction R01512 (PGK1, PGK2), as in step 7 of module M00001.
Step 5: 3-Phospho-D-glyceroyl phosphate <=> D-Glyceraldehyde 3-phosphate. Reaction R01061 (GAPDH, GAPDHS), as in step 6 of module M00001.
Step 6: D-Glyceraldehyde 3-phosphate <=> Glycerone phosphate. Reaction R01015 (TPI1), as in step 5 of module M00001.
Step 7: Glycerone phosphate + D-Glyceraldehyde 3-phosphate <=> D-Fructose 1,6-bisphosphate. Reaction R01068 (ALDOA, ALDOC), as in step 4 of module M00001.
Step 8: D-Fructose 1,6-bisphosphate => D-Fructose 6-phosphate. D-Fructose 1,6-bisphosphate + H2O <=> D-Fructose 6-phosphate + Orthophosphate (R00762, EC 3.1.3.11). Catalysed by fructose-1,6-bisphosphatase I: FBP2 (128052232), FBP1 (128052506).

Pyruvate oxidation, pyruvate => acetyl-CoA (module M00307, complete in this genome):
Step 1: Pyruvate + Thiamin diphosphate => 2-(alpha-Hydroxyethyl)thiamine diphosphate. Pyruvate + Thiamin diphosphate <=> 2-(alpha-Hydroxyethyl)thiamine diphosphate + CO2 (R00014, EC 1.2.4.1). Catalysed by pyruvate dehydrogenase E1 component subunit alpha: PDHA2 (128049967), 128050633, PDHA1 (128069711); pyruvate dehydrogenase E1 component subunit beta: 128051017, PDHB (128044994).
Step 2: 2-(alpha-Hydroxyethyl)thiamine diphosphate + Enzyme N6-(lipoyl)lysine <=> [Dihydrolipoyllysine-residue acetyltransferase] S-acetyldihydrolipoyllysine + Thiamin diphosphate (R03270, EC 1.2.4.1). Catalysed by pyruvate dehydrogenase E1 component subunit alpha: PDHA2, 128050633, PDHA1; pyruvate dehydrogenase E1 component subunit beta: 128051017, PDHB.
Step 3: [Dihydrolipoyllysine-residue acetyltransferase] S-acetyldihydrolipoyllysine <=> Acetyl-CoA + Enzyme N6-(dihydrolipoyl)lysine. Acetyl-CoA + Enzyme N6-(dihydrolipoyl)lysine <=> CoA + [Dihydrolipoyllysine-residue acetyltransferase] S-acetyldihydrolipoyllysine (R02569, EC 2.3.1.12). Catalysed by pyruvate dehydrogenase E2 component (dihydrolipoyllysine-residue acetyltransferase): DLAT (128060071).
* Alternative to steps 1-3: Pyruvate => Acetyl-CoA. Pyruvate + CoA + NAD+ <=> Acetyl-CoA + CO2 + NADH + H+ (R00209, EC 1.2.1.104). Catalysed by pyruvate dehydrogenase E1 component subunit alpha: PDHA2, 128050633, PDHA1; pyruvate dehydrogenase E1 component subunit beta: 128051017, PDHB; dihydrolipoyl dehydrogenase: DLD (128046237); pyruvate dehydrogenase E2 component (dihydrolipoyllysine-residue acetyltransferase): DLAT.
Step 4: Enzyme N6-(dihydrolipoyl)lysine <=> Enzyme N6-(lipoyl)lysine. Enzyme N6-(dihydrolipoyl)lysine + NAD+ <=> Enzyme N6-(lipoyl)lysine + NADH + H+ (R07618, EC 1.8.1.4). Catalysed by dihydrolipoyl dehydrogenase: DLD.

Further reactions:
* alpha-D-Glucose <=> beta-D-Glucose (R01602, EC 5.1.3.3). Catalysed by aldose 1-epimerase: GALM (128056302).
* beta-D-Glucose => beta-D-Glucose 6-phosphate. ATP + beta-D-Glucose <=> ADP + beta-D-Glucose 6-phosphate (R01600, EC 2.7.1.1, 2.7.1.2). Catalysed by hexokinase: HKDC1, HK2, HK1; glucokinase: GCK.
* beta-D-Glucose <=> beta-D-Glucose 6-phosphate. beta-D-Glucose + ADP <=> beta-D-Glucose 6-phosphate + AMP (R09086, EC 2.7.1.147). Catalysed by ADP-dependent glucokinase: ADPGK.
* alpha-D-Glucose 6-phosphate => alpha-D-Glucose. alpha-D-Glucose 6-phosphate + H2O <=> alpha-D-Glucose + Orthophosphate (R01788, EC 3.1.3.9). Catalysed by glucose-6-phosphatase: G6PC2 (128043850), G6PC3 (128065296), G6PC1 (128065297).
* alpha-D-Glucose 6-phosphate <=> beta-D-Glucose 6-phosphate (R02739, EC 5.3.1.9). Catalysed by glucose-6-phosphate isomerase: GPI.
* alpha-D-Glucose 6-phosphate <=> beta-D-Fructose 6-phosphate (R02740, EC 5.3.1.9). Catalysed by glucose-6-phosphate isomerase: GPI.
* 3-Phospho-D-glyceroyl phosphate <=> 2,3-Bisphospho-D-glycerate (R01662, EC 5.4.2.4). Catalysed by bisphosphoglycerate/phosphoglycerate mutase: BPGM.
* 2,3-Bisphospho-D-glycerate <=> 3-Phospho-D-glycerate. 2,3-Bisphospho-D-glycerate + Protein histidine <=> 3-Phospho-D-glycerate + Protein N(tau)-phospho-L-histidine (R01516, EC 5.4.2.11). Catalysed by bisphosphoglycerate/phosphoglycerate mutase: BPGM.
* 2,3-Bisphospho-D-glycerate => 2-Phospho-D-glycerate. 2,3-Bisphospho-D-glycerate + H2O <=> 2-Phospho-D-glycerate + Orthophosphate (R09532, EC 3.1.3.80). Catalysed by multiple inositol-polyphosphate phosphatase / 2,3-bisphosphoglycerate 3-phosphatase: MINPP1 (128067884).
* Acetate => Acetyl-CoA. ATP + Acetate + CoA <=> AMP + Diphosphate + Acetyl-CoA (R00235, EC 6.2.1.1). Catalysed by acetyl-CoA synthetase: ACSS2 (128058292), ACSS1 (128058721).
* Acetaldehyde <=> Acetate. Acetaldehyde + NAD+ + H2O <=> Acetate + NADH + H+ (R00710, EC 1.2.1.3). Catalysed by aldehyde dehydrogenase (NAD+): 128069672, ALDH3A2 (128064488), ALDH1B1 (128052611), ALDH2 (128062043); aldehyde dehydrogenase family 9 member A1: ALDH9A1 (128044457), 128045524; aldehyde dehydrogenase family 7 member A1: ALDH7A1 (128050616).
* Acetaldehyde <=> Acetate. Acetaldehyde + NADP+ + H2O <=> Acetate + NADPH + H+ (R00711, EC 1.2.1.5). Catalysed by aldehyde dehydrogenase (NAD(P)+): ALDH3A1 (128064489), ALDH3B1 (128068795), 128068951.
* (S)-Lactate <=> Pyruvate. (S)-Lactate + NAD+ <=> Pyruvate + NADH + H+ (R00703, EC 1.1.1.27). Catalysed by L-lactate dehydrogenase: 128069236, LDHAL6B (128053106), LDHB (128047270), 128061542, 128068659.
* Ethanol <=> Acetaldehyde. Ethanol + NADP+ <=> Acetaldehyde + NADPH + H+ (R00746, EC 1.1.1.2). Catalysed by alcohol dehydrogenase (NADP+): AKR1A1 (128045001).
* Ethanol <=> Acetaldehyde. Ethanol + NAD+ <=> Acetaldehyde + NADH + H+ (R00754, EC 1.1.1.1). Catalysed by S-(hydroxymethyl)glutathione dehydrogenase / alcohol dehydrogenase: 128067847, 128049594; alcohol dehydrogenase 1/7: ADH1C (128049686); alcohol dehydrogenase 6: 128049868, 128049870; alcohol dehydrogenase 4: 128049869, 128049681.
* D-Glucose 1-phosphate <=> alpha-D-Glucose 6-phosphate (R00959, EC 5.4.2.2). Catalysed by phosphoglucomutase: PGM1 (128044620), 128067329; phosphoglucomutase / phosphopentomutase: PGM2 (128049730).

Compounds on the reference map, across all species:
Pyruvate; Acetyl-CoA; D-Glucose; Acetate; Oxaloacetate; Thiamin diphosphate; Phosphoenolpyruvate; Acetaldehyde; D-Fructose 6-phosphate; D-Glucose 1-phosphate; Glycerone phosphate; D-Glyceraldehyde 3-phosphate; (S)-Lactate; 3-Phospho-D-glycerate; beta-D-Glucose; 3-Phospho-D-glyceroyl phosphate; alpha-D-Glucose; D-Fructose 1,6-bisphosphate; Ethanol; 2-Phospho-D-glycerate; alpha-D-Glucose 6-phosphate; 2,3-Bisphospho-D-glycerate; beta-D-Glucose 6-phosphate; Salicin; 2-(alpha-Hydroxyethyl)thiamine diphosphate; Arbutin; Arbutin 6-phosphate; Salicin 6-phosphate; Enzyme N6-(lipoyl)lysine; Enzyme N6-(dihydrolipoyl)lysine; [Dihydrolipoyllysine-residue acetyltransferase] S-acetyldihydrolipoyllysine

Modules complete in this genome:
* Glycolysis, core module involving three-carbon compounds (M00002)
* Gluconeogenesis, oxaloacetate => fructose-6P (M00003)
* Glycolysis (Embden-Meyerhof pathway), glucose => pyruvate (M00001)
* Pyruvate oxidation, pyruvate => acetyl-CoA (M00307)

Related pathways:
* Citrate cycle (TCA cycle); Pentose phosphate pathway; Starch and sucrose metabolism; Pyruvate metabolism; Propanoate metabolism
